Gluconeogenesis in Helcococcus kunzii ATCC 51366

Class: Carbohydrate biosynthesis. Proteins placed by automatic annotation (unreviewed entries).

Member: glucose-6-phosphate isomerase (EC 5.3.1.9). Genes: pgi (HMPREF9709_00235, H3NLM4)
  alpha-D-glucose 6-phosphate = beta-D-fructose 6-phosphate [RHEA:11816]
Member: triose-phosphate isomerase (EC 5.3.1.1). Genes: tpiA (HMPREF9709_00688, H3NMX7)
  D-glyceraldehyde 3-phosphate = dihydroxyacetone phosphate [RHEA:18585]
Member: L-serine ammonia-lyase (EC 4.3.1.17). Genes: HMPREF9709_01136 (H3NP75)
  L-serine = pyruvate + NH4(+) [RHEA:19169]
